Organism: Syntrophothermus lipocalidus DSM 12680, genome GCF_000092405.1 (Clostridia); 2 of 5 orthologous groups of one pathway present.

- GcvH, Glycine cleavage system protein H (lipoate-binding) (COG0509): SLIP_RS10835 (WP_013176332.1, 192 aa)
- Lpd, Dihydrolipoyl dehydrogenase (COG1249; EC 1.8.1.4): SLIP_RS06795 (WP_013175539.1, 643 aa), SLIP_RS10230 (WP_013176213.1, 665 aa), SLIP_RS10815 (WP_013176328.1, 469 aa)
Not found in this genome: GcvP1 (COG0403), GcvP2 (COG1003), GcvT (COG0404)

Pathway or system: Glycine cleavage.
